Ubiquinone and other terpenoid-quinone biosynthesis (PW124158)

Organism: Arabidopsis thaliana
Category: Metabolic

Reactions among these elements
1. 2-methyl-6-solanesyl-1,4-benzoquinol + S-Adenosylmethionine => S-Adenosylhomocysteine + Hydrogen Ion + plastoquinol-9; catalyst: 2-methyl-6-phytyl-1,4-hydroquinone methyltransferase (APG1)
2. L-Tyrosine + Oxoglutaric acid <=> 4-Hydroxyphenylpyruvic acid + L-Glutamic acid; catalyst: Tyrosine aminotransferase, tyrosine aminotransferase, L-Tyrosine aminotransferase (AT5G36160)

Proteins
4-hydroxyphenylpyruvate dioxygenase (PDS1, P93836); homogentisate solanesyltransferase (HST, Q1ACB3); 2-methyl-6-phytyl-1,4-hydroquinone methyltransferase (APG1, Q9LY74); Tyrosine aminotransferase (AT5G36160, Q9LVY1)

Compounds and other labels in the diagram
2-Methyl-6-phytylhydroquinone; 2-methyl-6-solanesyl-1,4-benzoquinol; 4-Hydroxyphenylpyruvic acid; Diphosphoric acid; Geranylgeranyl-PP; Homogentisic acid; Hydroquinone; L-Glutamic acid; L-Tyrosine; Magnesium; Oxoglutaric acid; Phytyl pyrophosphate; plastoquinol-9; Pyridoxal 5'-phosphate; S-Adenosylhomocysteine; S-Adenosylmethionine; Solanesyl pyrophosphate; α-Tocopherol; α-Tocotrienol; γ-Tocopherol; γ-Tocotrienol

References
PMID 827639